(R)-pantothenate biosynthesis in Pseudomonas protegens CHA0

Class: Cofactor biosynthesis. Proteins placed by automatic annotation (unreviewed entries).

Sub-pathway: (R)-pantoate from 3-methyl-2-oxobutanoate
Step 1 of 2: 3-methyl-2-oxobutanoate hydroxymethyltransferase (EC 2.1.2.11). Genes: panB1 (PFLCHA0_c52000, A0A2C9ETE3), panB2 (PFLCHA0_c52490, A0A2C9ETS1)
  (6R)-5,10-methylene-5,6,7,8-tetrahydrofolate + 3-methyl-2-oxobutanoate + H2O = 2-dehydropantoate + (6S)-5,6,7,8-tetrahydrofolate [RHEA:11824]
Step 2 of 2: 2-dehydropantoate 2-reductase (EC 1.1.1.169). Genes: apbA (PFLCHA0_c35100, A0A2C9EP31), PFLCHA0_c43370 (A0A2C9ER15), panE (PFLCHA0_c47560, A0A2C9ES65)
  (R)-pantoate + NADP(+) = 2-dehydropantoate + NADPH + H(+) [RHEA:16233]

Sub-pathway: (R)-pantothenate from (R)-pantoate and beta-alanine
Step 1 of 1: pantoate--beta-alanine ligase (AMP-forming) (EC 6.3.2.1). Genes: panC (PFLCHA0_c52500, A0A2C9ETJ7)
  (R)-pantoate + beta-alanine + ATP = (R)-pantothenate + AMP + diphosphate + H(+) [RHEA:10912]
